Carbohydrate-active enzymes of one genome, by CAZy family (locus or protein name [GenBank protein]).
Glycoside Hydrolases (GH) in 88 proteins; GlycosylTransferases (GT) in 42 proteins; Polysaccharide Lyases (PL) in 15 proteins; Carbohydrate Esterases (CE) in 10 proteins; Carbohydrate-Binding Modules (CBM) in 25 proteins

GH1
  LPB03_10185 [AOW17800.1]
GH2
  LPB03_10470 [AOW17852.1]
  LPB03_05605 [AOW16969.1]
  LPB03_10335 [AOW17828.1]
GH2+CBM57+CBM97
  LPB03_10340 [AOW17829.1]
GH3
  LPB03_04955 [AOW19001.1]
  LPB03_00465 [AOW16021.1]
  LPB03_13795 [AOW18461.1]
  LPB03_05425 [AOW19008.1]
  LPB03_10190 [AOW17801.1]
GH5
  LPB03_10205 [AOW19072.1]
  LPB03_10165 [AOW17796.1]
GH5+CBM6+CBM6
  LPB03_04965 (fragment) [AOW19003.1]
GH10
  LPB03_09785 [AOW17727.1]
  LPB03_09730 [AOW17719.1]
GH10+CBM4+CBM4+GH10
  LPB03_12425 [AOW18204.1]
GH13
  LPB03_00375 [AOW16004.1]
  LPB03_07520 [AOW17315.1]
  LPB03_00390 [AOW16007.1]
  LPB03_00395 [AOW16008.1]
GH16
  LPB03_00435 [AOW16015.1]
  LPB03_13785 [AOW18459.1]
  LPB03_00450 [AOW16018.1]
  LPB03_04960 [AOW19002.1]
GH17
  LPB03_00485 [AOW16025.1]
  LPB03_00470 [AOW16022.1]
  LPB03_00480 [AOW16024.1]
GH20
  LPB03_14065 [AOW18511.1]
  LPB03_14085 [AOW19131.1]
  LPB03_15960 [AOW18854.1]
GH23
  LPB03_00850 [AOW16093.1]
GH23+CBM50
  LPB03_13085 [AOW18328.1]
GH26
  LPB03_10235 [AOW17809.1]
  LPB03_10210 [AOW17804.1]
  LPB03_08720 [AOW17542.1]
  LPB03_05810 [AOW17007.1]
GH27
  LPB03_10260 [AOW17813.1]
GH28
  LPB03_10085 [AOW17783.1]
  LPB03_10330 [AOW17827.1]
  LPB03_10390 [AOW17837.1]
  LPB03_10565 (fragment) [AOW17871.1]
GH30
  LPB03_04950 [AOW16856.1]
  LPB03_00475 [AOW16023.1]
GH31
  LPB03_10510 [AOW17860.1]
  LPB03_00385 [AOW16006.1]
  LPB03_07530 [AOW17317.1]
GH32
  LPB03_05080 [AOW16879.1]
  LPB03_05060 [AOW16875.1]
GH33
  LPB03_10350 [AOW17831.1]
GH35
  LPB03_09755 [AOW19062.1]
GH43
  LPB03_10385 [AOW17836.1]
  LPB03_09710 [AOW17717.1]
GH43+CBM91
  LPB03_10110 [AOW19070.1]
  LPB03_09705 [AOW17716.1]
GH53
  LPB03_05615 [AOW16971.1]
  LPB03_05610 [AOW16970.1]
GH65
  LPB03_00370 [AOW16003.1]
GH67
  LPB03_09770 [AOW19064.1]
GH73+CBM50
  LPB03_13865 [AOW18474.1]
GH78
  LPB03_10355 [AOW17832.1]
  LPB03_10375 [AOW17835.1]
  LPB03_10485 [AOW17855.1]
GH81+CBM6
  LPB03_01500 [AOW16213.1]
GH92
  LPB03_16325 [AOW18921.1]
  LPB03_16320 [AOW18920.1]
GH95
  LPB03_10365 [AOW17833.1]
GH97
  LPB03_00400 [AOW16009.1]
GH105
  LPB03_10065 [AOW17779.1]
GH106
  LPB03_10465 [AOW17851.1]
GH113
  LPB03_13295 [AOW18367.1]
GH115
  LPB03_09720 [AOW19060.1]
GH127
  LPB03_10445 [AOW17847.1]
GH130
  LPB03_10225 [AOW17807.1]
GH137
  LPB03_10475 [AOW17853.1]
GH138
  LPB03_10345 [AOW17830.1]
GH139
  LPB03_10455 [AOW17849.1]
GH140
  LPB03_10395 [AOW17838.1]
GH141
  LPB03_10515 [AOW17861.1]
GH142
  LPB03_10360 [AOW19074.1]
GH143
  LPB03_10380 [AOW19075.1]
GH149
  LPB03_00460 [AOW16020.1]
GH163
  LPB03_16255 [AOW18908.1]
GH171
  LPB03_04420 [AOW16755.1]
GHnc
  LPB03_05965 [AOW17037.1]
GT2
  LPB03_13270 [AOW18362.1]
  LPB03_08700 [AOW17539.1]
  LPB03_16055 [AOW19162.1]
  LPB03_09815 [AOW17733.1]
  LPB03_08415 [AOW17487.1]
  LPB03_03660 [AOW16618.1]
  LPB03_16310 [AOW18918.1]
  LPB03_16075 [AOW18874.1]
  LPB03_00700 [AOW16064.1]
  LPB03_15160 [AOW18711.1]
  LPB03_13275 [AOW18363.1]
  LPB03_10875 [AOW17924.1]
  LPB03_16095 [AOW18878.1]
GT4
  LPB03_07510 [AOW17313.1]
  LPB03_15170 [AOW19147.1]
  LPB03_07040 [AOW17235.1]
  LPB03_12915 [AOW18294.1]
  LPB03_05960 [AOW17036.1]
  LPB03_01415 [AOW16197.1]
  LPB03_08435 [AOW17491.1]
  LPB03_08455 [AOW17495.1]
  LPB03_07115 [AOW17248.1]
  LPB03_07100 [AOW17245.1]
  LPB03_05355 [AOW16925.1]
  LPB03_08425 [AOW17489.1]
GT5
  LPB03_11645 [AOW18064.1]
GT11
  LPB03_16085 [AOW18876.1]
GT19
  LPB03_07640 [AOW17339.1]
GT25
  LPB03_16090 [AOW18877.1]
GT28
  LPB03_14625 [AOW18614.1]
GT30
  LPB03_08280 [AOW17461.1]
GT51
  LPB03_08685 [AOW17536.1]
  LPB03_09105 [AOW17614.1]
  LPB03_13045 [AOW18320.1]
GT119
  LPB03_13670 [AOW18438.1]
  LPB03_14620 [AOW18613.1]
GT121
  LPB03_08440 [AOW17492.1]
GTnc
  LPB03_07070 [AOW17240.1]
  LPB03_04380 [AOW16748.1]
  LPB03_05350 [AOW16924.1]
  LPB03_05110 [AOW16884.1]
  LPB03_09025 [AOW17598.1]
PL1
  LPB03_10450 [AOW17848.1]
  LPB03_10415 [AOW17841.1]
  LPB03_10570 [AOW19077.1]
  LPB03_10405 [AOW17839.1]
PL1+CBM77
  LPB03_10130 [AOW17790.1]
PL6
  LPB03_09645 [AOW17706.1]
  LPB03_04285 [AOW16731.1]
  LPB03_09670 [AOW17711.1]
PL7
  LPB03_09640 [AOW17705.1]
  LPB03_09625 [AOW17702.1]
  LPB03_13960 [AOW18492.1]
PL9
  LPB03_10115 [AOW17787.1]
PL10
  LPB03_04395 [AOW18999.1]
PL10+CE8
  LPB03_10055 (fragment) [AOW19068.1]
PL17
  LPB03_09610 [AOW17699.1]
CE8
  LPB03_10125 [AOW17789.1]
CE9
  LPB03_14070 [AOW18512.1]
CE11
  LPB03_00600 [AOW16047.1]
CE12
  LPB03_10050 [AOW17777.1]
CE14
  LPB03_02705 [AOW16443.1]
CE19
  LPB03_10370 [AOW17834.1]
CE20
  LPB03_09725 [AOW19061.1]
  LPB03_10460 [AOW17850.1]
  LPB03_10180 [AOW17799.1]
CBM4+CBM4
  LPB03_00425 [AOW16013.1]
  LPB03_09800 [AOW17730.1]
CBM48+CBM48
  LPB03_15935 [AOW18849.1]
CBM48+GH13
  LPB03_03440 [AOW16578.1]
  LPB03_07525 [AOW17316.1]
CBM50
  LPB03_16245 [AOW18907.1]
CBM50+CBM50
  LPB03_06090 [AOW17057.1]
CBM96
  LPB03_14100 [AOW19132.1]
CBM98+CBM48+GH13
  LPB03_00330 [AOW15995.1]
CBM102
  LPB03_00455 [AOW16019.1]
  LPB03_00490 [AOW16026.1]
CBM102+CBM102+CBM102
  LPB03_04985 [AOW16860.1]
CBM102+GH16
  LPB03_06280 [AOW19023.1]
CBM103
  LPB03_00430 [AOW16014.1]

The entry described above is Polaribacter vadi LPB0003.